Lysine biosynthesis in Protaetiibacter intestinalis 2DFWR-13

Genome GCF_003627075.1 (Actinomycetota); 12 of 12 orthologous groups present.

- MetL1, Aspartate kinase (COG0527; EC 2.7.2.4): D7I47_RS08170 (WP_120762578.1, 421 aa)
- Asd, Aspartate-semialdehyde dehydrogenase (COG0136; EC 1.2.1.11): D7I47_RS08190 (WP_120762582.1, 351 aa)
- DapA, 4-hydroxy-tetrahydrodipicolinate synthase (COG0329; EC 4.3.3.7): D7I47_RS00145 (WP_120761169.1, 325 aa), D7I47_RS06690 (WP_120762322.1, 302 aa)
- DapB, 4-hydroxy-tetrahydrodipicolinate reductase (COG0289; EC 1.17.1.8): D7I47_RS00185 (WP_120761177.1, 245 aa)
- DapD, Tetrahydrodipicolinate N-succinyltransferase (COG2171; EC 2.3.1.117): D7I47_RS09685 (WP_120762848.1, 305 aa)
- AbgB, N-acetyldiaminopimelate deacetylase (COG1473; EC 3.5.1.47): D7I47_RS06040 (WP_120762209.1, 392 aa)
- DapF, Diaminopimelate epimerase (COG0253; EC 5.1.1.7): D7I47_RS00060 (WP_120763729.1, 285 aa)
- LysA, Diaminopimelate decarboxylase (COG0019; EC 4.1.1.20): D7I47_RS11315 (WP_120763148.1, 473 aa)
- ARO8, 2-aminoadipate aminotransferase (COG1167; EC 2.6.1.39): D7I47_RS00815 (WP_120761288.1, 469 aa), D7I47_RS05150 (WP_120762049.1, 470 aa), D7I47_RS05815 (WP_120762172.1, 433 aa), D7I47_RS09995 (WP_227000599.1, 442 aa), D7I47_RS12675 (WP_120763392.1, 412 aa)
- LysX, LysW-2-aminoadipate ligase (COG0189; EC 6.3.2.43): D7I47_RS06020 (WP_120762205.1, 397 aa), D7I47_RS14825 (WP_157981740.1, 165 aa)
- Lys2b, 2-aminoadipate reductase (COG3320; EC 1.2.1.31): D7I47_RS07200 (WP_120762408.1, 771 aa)
- Saccharopine reductase, EC 1.5.1.10 (COG1748): D7I47_RS08045 (WP_120762556.1, 424 aa)
